Mismatch repair - Ferrigenium kumadai
KEGG pathway fku03430
Organism: Ferrigenium kumadai (Prokaryotes > Bacteria > Betaproteobacteria > Ferrigenium)
Derived from the reference map by orthology, which does not show that the pathway is active here.
Class: Genetic Information Processing > Replication and repair

DNA mismatch repair (MMR) is a highly conserved biological pathway that plays a key role in maintaining genomic stability. MMR corrects DNA mismatches generated during DNA replication, thereby preventing mutations from becoming permanent in dividing cells. MMR also suppresses homologous recombination and was recently shown to play a role in DNA damage signaling. Defects in MMR are associated with genome-wide instability, predisposition to certain types of cancer including HNPCC, resistance to certain chemotherapeutic agents, and abnormalities in meiosis and sterility in mammalian systems. The Escherichia coli MMR pathway has been extensively studied and is well characterized. In E. coli, the mismatch-activated MutS-MutL-ATP complex licenses MutH to incise the nearest unmethylated GATC sequence. UvrD and an exonuclease generate a gap. This gap is filled by pol III and DNA ligase. The GATC sites are then methylated by Dam. Several human MMR proteins have been identified based on their homology to E. coli MMR proteins. These include human homologs of MutS and MutL. Although E. coli MutS and MutL proteins are homodimers, human MutS and MutL homologs are heterodimers. The role of hemimethylated dGATC sites as a signal for strand discrimination is not conserved from E. coli to human. Human MMR is presumed to be nick-directed in vivo, and is thought to discriminate daughter and template strands using a strand-specific nick.

Genes:
- mutS (FGKAn22_06740): DNA mismatch repair protein MutS [K03555]
- mutL (FGKAn22_09200): DNA mismatch repair protein MutL [K03572]
- uvrD (FGKAn22_22710): DNA helicase [K03657; EC 5.6.2.4]
- xseA (FGKAn22_09500): exodeoxyribonuclease 7 large subunit [K03601; EC 3.1.11.6]
- FGKAn22_07260: hypothetical protein [K03602; EC 3.1.11.6]
- recJ (FGKAn22_10360): single-stranded-DNA-specific exonuclease [K07462; EC 3.1.-.-]
- ssb (FGKAn22_18320): single-stranded DNA-binding protein [K03111]
- dnaE (FGKAn22_20580): DNA-directed DNA polymerase [K02337; EC 2.7.7.7]
- dnaN (FGKAn22_00020): DNA polymerase III subunit beta [K02338; EC 2.7.7.7]
- FGKAn22_09690: hypothetical protein [K02343; EC 2.7.7.7]
- holA (FGKAn22_22780): DNA polymerase III subunit delta [K02340; EC 2.7.7.7]
- holB (FGKAn22_12790): DNA polymerase III subunit delta' [K02341; EC 2.7.7.7]
- dnaQ_1 (FGKAn22_01540): DNA polymerase III subunit epsilon [K02342; EC 2.7.7.7]
- dnaQ_2 (FGKAn22_14550): DNA polymerase III subunit epsilon [K02342; EC 2.7.7.7]
- FGKAn22_17100: DNA polymerase III subunit chi [K02339; EC 2.7.7.7]
- ligA (FGKAn22_09930): DNA ligase [K01972; EC 6.5.1.2]
